Pathway: Phosphotransferase system (PTS) - Ligilactobacillus acidipiscis
KEGG pathway laca02060
Organism: Ligilactobacillus acidipiscis (Prokaryotes > Bacteria > Bacilli > Ligilactobacillus)
Genes are placed on KEGG's reference pathway by orthology. The organism may not use every step.
Class: Environmental Information Processing > Membrane transport

Interactions and regulation (reference wiring, genes placed by orthology):
Key: -> activation, -| inhibition, => induced expression, =| repressed expression, --- binding, -+- dissociation, ..> indirect effect, -/- lost interaction, ... state change.
LAC1533_1583 [ptsI] -> LAC1533_1584 [ptsH] (phosphorylation)
LAC1533_1584 [ptsH] -> LAC1533_2199 [crr]; LAC1533_0540 [scrA]; the complex of LAC1533_0052 [lacE]/LAC1533_0055 [lacE] + LAC1533_0050 [lacF]; the complex of LAC1533_1975 [celB]/LAC1533_2249 [celB]/LAC1533_0174 [celB] + LAC1533_2271 [celA] + LAC1533_2270 [celC]; LAC1533_2212 [cmtB]/LAC1533_2213 [mtlA]; the complex of LAC1533_0014 [manZ]/LAC1533_0482 [manZ]/LAC1533_2215 [manZ] + LAC1533_0013 [manY] group (LAC1533_0013 [manY], LAC1533_0414 [manY], LAC1533_0481 [manY], LAC1533_2216 [manY]) + LAC1533_0015 [manXa] group (LAC1533_0015 [manXa], LAC1533_2219 [manXa], LAC1533_0479 [manX], LAC1533_0480 [manX]); LAC1533_1554 [srlB]; the complex of LAC1533_1954 [gatB]/LAC1533_1625 [gatB] + LAC1533_1624 [gatC]/LAC1533_1953 [gatC] + LAC1533_1626 [gatA]/LAC1533_1955 [gatA]; LAC1533_2217 [dgaB]; the complex of LAC1533_0413 [gfrB] + LAC1533_0412 [gfrA]; the complex of LAC1533_0039 [gatB] + LAC1533_0040 [gatC] + LAC1533_0038 [gatA] (phosphorylation)
LAC1533_2199 [crr] is linked to D-Glucose 6-phosphate (relation type not given)
The complex of LAC1533_0014 [manZ]/LAC1533_0482 [manZ]/LAC1533_2215 [manZ] + LAC1533_0013 [manY] group + LAC1533_0015 [manXa] group is linked to D-Mannose 6-phosphate (relation type not given)
LAC1533_2199 [crr] is linked to Maltose 6'-phosphate/D-Glucose 6-phosphate (relation type not given)
The complex of LAC1533_0413 [gfrB] + LAC1533_0412 [gfrA] is linked to Fructoselysine 6-phosphate/Glucoselysine-6-phosphate (relation type not given)
LAC1533_0540 [scrA] is linked to Sucrose 6-phosphate (relation type not given)
LAC1533_2199 [crr] is linked to Arbutin 6-phosphate/Salicin 6-phosphate/6-Phospho-beta-D-glucosyl-(1,4)-D-glucose (relation type not given)
LAC1533_2199 [crr] is linked to N-Acetylmuramic acid 6-phosphate (relation type not given)
LAC1533_2199 [crr] is linked to alpha,alpha'-Trehalose 6-phosphate (relation type not given)
LAC1533_2217 [dgaB] is linked to D-Glucosaminate-6-phosphate (relation type not given)
The complex of LAC1533_1954 [gatB]/LAC1533_1625 [gatB] + LAC1533_1624 [gatC]/LAC1533_1953 [gatC] + LAC1533_1626 [gatA]/LAC1533_1955 [gatA] is linked to Galactitol 1-phosphate (relation type not given)
LAC1533_1554 [srlB] is linked to Sorbitol 6-phosphate (relation type not given)
LAC1533_2212 [cmtB]/LAC1533_2213 [mtlA] is linked to D-Mannitol 1-phosphate (relation type not given)
The complex of LAC1533_0052 [lacE]/LAC1533_0055 [lacE] + LAC1533_0050 [lacF] is linked to Lactose 6'-phosphate (relation type not given)
The complex of LAC1533_0039 [gatB] + LAC1533_0040 [gatC] + LAC1533_0038 [gatA] is linked to D-Galactose 6-phosphate (relation type not given)
The complex of LAC1533_1975 [celB]/LAC1533_2249 [celB]/LAC1533_0174 [celB] + LAC1533_2271 [celA] + LAC1533_2270 [celC] is linked to N,N'-Diacetylchitobiose 6'-phosphate/6-Phospho-beta-D-glucosyl-(1,4)-D-glucose (relation type not given)
LAC1533_1584 [ptsH] -> LAC1533_2031 [fruA]/LAC1533_1919 [fruAb]/LAC1533_1920 [fruB] (phosphorylation)
D-Glucose is linked to LAC1533_2199 [crr] (relation type not given)
D-Mannose is linked to the complex of LAC1533_0014 [manZ]/LAC1533_0482 [manZ]/LAC1533_2215 [manZ] + LAC1533_0013 [manY] group + LAC1533_0015 [manXa] group (relation type not given)
LAC1533_2032 [fruK] is linked to beta-D-Fructose 1,6-bisphosphate (relation type not given)
Maltose/D-Glucose is linked to LAC1533_2199 [crr] (relation type not given)
Fructoselysine/Glucoselysine is linked to the complex of LAC1533_0413 [gfrB] + LAC1533_0412 [gfrA] (relation type not given)
Sucrose is linked to LAC1533_0540 [scrA] (relation type not given)
Arbutin/Salicin/Cellobiose is linked to LAC1533_2199 [crr] (relation type not given)
alpha,alpha-Trehalose is linked to LAC1533_2199 [crr] (relation type not given)
N-Acetylmuramate is linked to LAC1533_2199 [crr] (relation type not given)
D-Sorbitol is linked to LAC1533_1554 [srlB] (relation type not given)
Galactitol is linked to the complex of LAC1533_1954 [gatB]/LAC1533_1625 [gatB] + LAC1533_1624 [gatC]/LAC1533_1953 [gatC] + LAC1533_1626 [gatA]/LAC1533_1955 [gatA] (relation type not given)
2-Amino-2-deoxy-D-gluconate is linked to LAC1533_2217 [dgaB] (relation type not given)
Lactose is linked to the complex of LAC1533_0052 [lacE]/LAC1533_0055 [lacE] + LAC1533_0050 [lacF] (relation type not given)
Mannitol is linked to LAC1533_2212 [cmtB]/LAC1533_2213 [mtlA] (relation type not given)
D-Galactose is linked to the complex of LAC1533_0039 [gatB] + LAC1533_0040 [gatC] + LAC1533_0038 [gatA] (relation type not given)
Cellobiose/Chitobiose is linked to the complex of LAC1533_1975 [celB]/LAC1533_2249 [celB]/LAC1533_0174 [celB] + LAC1533_2271 [celA] + LAC1533_2270 [celC] (relation type not given)

Genes:
LAC1533_1583: Phosphoenolpyruvate-protein phosphotransferase of PTS system [K08483; EC 2.7.3.9]
LAC1533_1584: Phosphocarrier protein of PTS system [K02784]
LAC1533_2199: PTS system, maltose and glucose-specific IIC component / PTS system, maltose and glucose-specific IIB component / PTS system, maltose and glucose-specific IIA component [K02777; EC 2.7.1.-]
LAC1533_0540: PTS system, sucrose-specific IIB component / PTS system, sucrose-specific IIC component [K02810; EC 2.7.1.211]
LAC1533_2204: PTS system, maltose and glucose-specific IIC component / PTS system, maltose and glucose-specific IIB component [K02750; EC 2.7.1.208, 2.7.1.-]
LAC1533_2212: PTS system, mannitol-specific IIA component [K02798; EC 2.7.1.197]
LAC1533_2213: PTS system, mannitol-specific IIB component / PTS system, mannitol-specific IIC component [K02800; EC 2.7.1.197]
LAC1533_0050: PTS system, lactose-specific IIA component [K02786; EC 2.7.1.207]
LAC1533_0052: PTS system, lactose-specific IIB component / PTS system, lactose-specific IIC component [K02788; EC 2.7.1.207]
LAC1533_0055: PTS system, lactose-specific IIB component / PTS system, lactose-specific IIC component [K02788; EC 2.7.1.207]
LAC1533_2270: PTS system, cellobiose-specific IIA component [K02759; EC 2.7.1.196, 2.7.1.205]
LAC1533_2271: PTS system, cellobiose-specific IIB component [K02760; EC 2.7.1.196, 2.7.1.205]
LAC1533_1975: PTS system, cellobiose-specific IIC component [K02761]
LAC1533_2249: PTS system, cellobiose-specific IIC component [K02761]
LAC1533_0174: PTS system, cellobiose-specific IIC component [K02761]
LAC1533_0015: PTS system, galactosamine-specific IIA component [K02793; EC 2.7.1.191]
LAC1533_2219: hypothetical protein [K02793; EC 2.7.1.191]
LAC1533_0479: PTS system, mannose-specific IIB component / PTS system, mannose-specific IIA component [K02794; EC 2.7.1.191]
LAC1533_0480: PTS system, mannose-specific IIB component / PTS system, mannose-specific IIA component [K02794; EC 2.7.1.191]
LAC1533_0013: PTS system, galactosamine-specific IIC component [K02795]
LAC1533_0414: PTS system, mannose-specific IIC component [K02795]
LAC1533_0481: PTS system, mannose-specific IIC component [K02795]
LAC1533_2216: PTS system, mannose-specific IIC component [K02795]
LAC1533_0014: PTS system, mannose-specific IID component [K02796]
LAC1533_0482: PTS system, mannose-specific IID component [K02796]
LAC1533_2215: PTS system, mannose-specific IID component [K02796]
LAC1533_0412: PTS system, mannose-specific IIA component [K19506; EC 2.7.1.-]
LAC1533_0413: PTS system, mannose-specific IIB component [K19507; EC 2.7.1.-]
LAC1533_2217: PTS system, gluconate-specific IIB component [K17465; EC 2.7.1.203]
LAC1533_1554: PTS system, glucitol/sorbitol-specific IIA component [K02781; EC 2.7.1.198]
LAC1533_1626: PTS system, galactitol-specific IIA component [K02773; EC 2.7.1.200]
LAC1533_1955: PTS system, galactitol-specific IIA component [K02773; EC 2.7.1.200]
LAC1533_1954: PTS system, galactitol-specific IIB component [K02774; EC 2.7.1.200]
LAC1533_1625: galactitol PTS, EIIB [K02774; EC 2.7.1.200]
LAC1533_1624: PTS system, galactitol-specific IIC component [K02775]
LAC1533_1953: PTS system, galactitol-specific IIC component [K02775]
LAC1533_0038: PTS system, galactose-specific IIA component [K20112; EC 2.7.1.204]
LAC1533_0039: PTS system, galactose-specific IIB component [K20113; EC 2.7.1.204]
LAC1533_0040: PTS system, galactose-specific IIC component [K20114]
LAC1533_2031: PTS system, fructose-specific IIA component / PTS system, fructose-specific IIB component / PTS system, fructose-specific IIC component [K02770; EC 2.7.1.202]
LAC1533_1919: PTS system, IIB component [K02769; EC 2.7.1.202]
LAC1533_1920: PTS system, fructose-specific IIA component / PTS system, fructose-specific IIB component / PTS system, fructose-specific IIC component [K02768; EC 2.7.1.202]
LAC1533_2032: Tagatose-6-phosphate kinase / 1-phosphofructokinase [K00882; EC 2.7.1.56]
